AGORA2 Bacteroides uniformis ERR1022363: Galactose metabolism
Organism: Bacteroides uniformis ERR1022363
6 reactions and 26 genes.

1. b-galactosidase, EC 3.2.1.23
   H2O + Lactose => D-Galactose + D-glucose  (cytosol)
   Genes: ERR1022363.contigs.RAST.CDS.4008 or ERR1022363.contigs.RAST.CDS.2058 or ERR1022363.contigs.RAST.CDS.2203 or ERR1022363.contigs.RAST.CDS.2051 or ERR1022363.contigs.RAST.CDS.4295 or ERR1022363.contigs.RAST.CDS.2130 or ERR1022363.contigs.RAST.CDS.265 or ERR1022363.contigs.RAST.CDS.4198 or ERR1022363.contigs.RAST.CDS.577 or ERR1022363.contigs.RAST.CDS.2060 or ERR1022363.contigs.RAST.CDS.4294 or ERR1022363.contigs.RAST.CDS.3385 or ERR1022363.contigs.RAST.CDS.2737 or ERR1022363.contigs.RAST.CDS.1922 or ERR1022363.contigs.RAST.CDS.3286 or ERR1022363.contigs.RAST.CDS.4207 or ERR1022363.contigs.RAST.CDS.3324 or ERR1022363.contigs.RAST.CDS.3522 or ERR1022363.contigs.RAST.CDS.2059 or ERR1022363.contigs.RAST.CDS.3368 or ERR1022363.contigs.RAST.CDS.4296

2. Galactokinase, EC 2.7.1.6
   ATP + D-Galactose => ADP + D-galactopyranose 1-phosphate + H+  (cytosol)
   Genes: ERR1022363.contigs.RAST.CDS.1153

3. UDPglucose-Hexose-1-Phosphate Uridylyltransferase, EC 2.7.7.12
   D-galactopyranose 1-phosphate + UDPglucose <=> D-Glucose 1-phosphate + UDP-D-galactose(2-)  (cytosol)

4. UTP-Glucose-1-Phosphate Uridylyltransferase, EC 2.7.7.9
   D-Glucose 1-phosphate + H+ + UTP <=> Diphosphate + UDPglucose  (cytosol)

5. UDPglucose 4-Epimerase, EC 5.1.3.2
   UDPglucose <=> UDP-D-galactose(2-)  (cytosol)
   Genes: ERR1022363.contigs.RAST.CDS.155 or ERR1022363.contigs.RAST.CDS.11 or ERR1022363.contigs.RAST.CDS.729 or ERR1022363.contigs.RAST.CDS.448

6. Tagatose-bisphosphate aldolase, EC 4.1.2.40
   D-Tagatose 1,6-biphosphate <=> Dihydroxyacetone phosphate + Glyceraldehyde 3-phosphate  (cytosol)